Pentose phosphate pathway in Fodinibius halophilus

Class: Carbohydrate degradation. Proteins placed by automatic annotation (unreviewed entries).

Sub-pathway: D-glyceraldehyde 3-phosphate and beta-D-fructose 6-phosphate from D-ribose 5-phosphate and D-xylulose 5-phosphate (non-oxidative stage)
Step 2 of 3: transaldolase (EC 2.2.1.2). Genes: fsa (G3569_08630, A0A6M1T2Z8)
  D-sedoheptulose 7-phosphate + D-glyceraldehyde 3-phosphate = D-erythrose 4-phosphate + beta-D-fructose 6-phosphate [RHEA:17053]
